# LIF
Organism: Homo sapiens
Modification: phosphorylation
Evidence: text mining, prediction, high-throughput screens or automatic expansion of pathway diagrams; not curated as such by hand; the effect may be indirect
Protein name: Leukemia inhibitory factor

Proteins and sites reported downstream:
1. AKT1: Ser473 [Sparser; PMID 20576936]
2. DAPK3: Thr265 [REACH; PMID 16325270]
3. IL6ST: Ser782 [REACH, Sparser; PMID 10811661, 16036214]
4. STAP2: Tyr250 [REACH, Sparser; PMID 17368569, 17512498]
5. STAT1: Tyr701 [REACH; PMID 23122949, 28430601]; Ser727 [REACH; PMID 23122949]
6. STAT3: Tyr705 [REACH, Sparser; PMID 12487370, 12494267, 19109898, 19345330, 20624457, 22366233, 22511936, 22905257, 22939972, 23856028, 24288470, 24302476, 26406371, 28430601, 29330478, 33144502, 33332446]; Ser727 [REACH, Sparser; PMID 19109898, 19345330, 20221422, 21793804, 22142222, 22939972, 23122949, 23856028, 24288470]
7. ULK1: Ser758 [REACH; PMID 26775702]